Molybdopterin biosynthesis in Aspergillus heteromorphus CBS 117.55

Class: Cofactor biosynthesis. Proteins placed by automatic annotation (unreviewed entries).

Member: molybdopterin synthase (EC 2.8.1.12). Genes: cnxH (BO70DRAFT_20185, A0A317X2J7)
  2 [molybdopterin-synthase sulfur-carrier protein]-C-terminal-Gly-aminoethanethioate + cyclic pyranopterin phosphate + H2O = molybdopterin + 2 [molybdopterin-synthase sulfur-carrier protein]-C-terminal Gly-Gly + 2 H(+) [RHEA:26333]
Member: molybdopterin molybdotransferase (EC 2.10.1.1); molybdopterin adenylyltransferase (EC 2.7.7.75). Genes: BO70DRAFT_359364 (A0A317WW63)
  adenylyl-molybdopterin + molybdate = Mo-molybdopterin + AMP + H(+) [RHEA:35047]
  molybdopterin + ATP + H(+) = adenylyl-molybdopterin + diphosphate [RHEA:31331]
Member: molybdopterin-synthase adenylyltransferase (EC 2.7.7.80); molybdopterin synthase sulfurtransferase (EC 2.8.1.11). Genes: uba4 (BO70DRAFT_293668, A0A317VY68)
  [molybdopterin-synthase sulfur-carrier protein]-C-terminal Gly-Gly + ATP + H(+) = [molybdopterin-synthase sulfur-carrier protein]-C-terminal Gly-Gly-AMP + diphosphate [RHEA:43616]
  [molybdopterin-synthase sulfur-carrier protein]-C-terminal Gly-Gly-AMP + S-sulfanyl-L-cysteinyl-[cysteine desulfurase] + AH2 = [molybdopterin-synthase sulfur-carrier protein]-C-terminal-Gly-aminoethanethioate + L-cysteinyl-[cysteine desulfurase] + A + AMP + 2 H(+) [RHEA:48612]
Member: GTP 3',8-cyclase (EC 4.1.99.22). Genes: BO70DRAFT_371448 (A0A317W3E2)
  GTP + AH2 + S-adenosyl-L-methionine = (8S)-3',8-cyclo-7,8-dihydroguanosine 5'-triphosphate + 5'-deoxyadenosine + L-methionine + A + H(+) [RHEA:49576]
